Organism: Zea mays
Source: MapMan bin assignment (MapMan store resource 537)

Acid decarboxylase (12):
LOC103630226, LOC103634175, LOC103636518, LOC103631551, LOC100279339, LOC100193447, LOC100273781, LOC109942298, LOC100272553, LOC100191862, Zm00001d026399, LOC100284854

/ synthetase (2):
LOC100282841 LOC542159

MapMan bin: Carbohydrate metabolism > nucleotide sugar biosynthesis > UDP-D-xylose biosynthesis
Identifier: 3.13.5
Parent bin: Carbohydrate metabolism > nucleotide sugar biosynthesis
Child terms with annotated genes: Carbohydrate metabolism > nucleotide sugar biosynthesis > UDP-D-xylose biosynthesis > UDP-D-glucuronic acid decarboxylase (12); Carbohydrate metabolism > nucleotide sugar biosynthesis > UDP-D-xylose biosynthesis > UDP-D-apiose / UPD-D-xylose synthetase (2)
